One subsystem of EMBL GEMs Sporolactobacillus vineae DSM 21990 SL153, a genome-scale metabolic model of Sporolactobacillus vineae DSM 21990 SL153: 14 reactions and 13 genes.
The model file names no subsystems; reactions are grouped by the subsystem or pathway that their identifiers have in BiGG, VMH, KEGG or MetaCyc, so a group may be only a fragment of its pathway.

1. Alanyl aminopeptidase (cys-gly), EC 3.4.13.18
   Cys-Gly + H2O => L-Cysteine + Glycine  (cytosol)
   Genes: WP_010630284.1

2. Cysteine synthase  Thiosulfate, EC 2.5.1.47, 2.5.1.49, 4.2.99.8
   O-Acetyl-L-serine + Reduced thioredoxin + Thiosulfate <=> Acetate + L-Cysteine + H+ + Sulfite + Oxidized thioredoxin  (cytosol)
   Genes: WP_010632654.1

3. Cysteine Desulfhydrase, EC 4.4.1.8
   L-Cysteine + H2O => Hydrogen sulfide + Ammonium + Pyruvate  (cytosol)
   Genes: WP_010631432.1

4. Cysteine synthase, EC 2.5.1.65
   O-Acetyl-L-serine + Hydrogen sulfide => Acetate + L-Cysteine + H+  (cytosol)
   Genes: WP_010630469.1 or WP_010632654.1

5. Cysteine desulfurase
   L-Cysteine => L-Alanine + Sulfur  (cytosol)
   Genes: WP_010630284.1

6. Cysteine synthase, EC 2.5.1.47, 2.5.1.65
   O-Acetyl-L-serine + Hydrogen sulfide => Acetate + L-Cysteine  (cytosol)
   Genes: WP_010632654.1

7. Sulfite reductase  NADPH2, EC 1.8.1.2
   5 H+ + 3 NADPH + Sulfite => 3 H2O + Hydrogen sulfide + 3 NADP+  (cytosol)

8. Sulfate adenyltransferase, EC 2.7.7.4
   ATP + GTP + H2O + Sulfate => Adenosine 5'-phosphosulfate + GDP + Phosphate + Diphosphate  (cytosol)
   Genes: WP_010632263.1

9. Adenylyl-sulfate kinase, EC 2.7.1.25
   Adenosine 5'-phosphosulfate + ATP => ADP + H+ + 3'-Phosphoadenylyl sulfate  (cytosol)
   Genes: WP_010630605.1 or WP_010632895.1

10. Phosphoadenylyl-sulfate reductase (thioredoxin), EC 1.8.4.8
   3'-Phosphoadenylyl sulfate + Reduced thioredoxin => 2 H+ + Adenosine 3',5'-bisphosphate + Sulfite + Oxidized thioredoxin  (cytosol)
   Genes: WP_010630390.1 or WP_010630603.1

11. 3',5'-bisphosphate nucleotidase, EC 3.1.3.7
   H2O + Adenosine 3',5'-bisphosphate => AMP + Phosphate  (cytosol)

12. Phosphoadenylyl-sulfate reductase (glutaredoxin), EC 1.8.4.8
   Glutaredoxin (reduced) + 3'-Phosphoadenylyl sulfate => Glutaredoxin (oxidized) + 2 H+ + Adenosine 3',5'-bisphosphate + Sulfite  (cytosol)
   Genes: WP_010631441.1

13. Serine O-acetyltransferase, EC 2.3.1.30
   Acetyl-CoA + L-Serine <=> O-Acetyl-L-serine + CoA  (cytosol)
   Genes: WP_010631331.1 or WP_010632244.1

14. O-acetyl-L-serine sulfhydrylase, EC 2.5.1.47
   O-Acetyl-L-serine + Thiosulfate => Acetate + S-Sulfo-L-cysteine  (cytosol)
   Genes: WP_010630956.1 or WP_010632654.1

Genes: WP_010630605.1, WP_010632895.1, WP_010632654.1, WP_010630284.1, WP_010631432.1, WP_010630469.1, WP_010630390.1, WP_010630603.1, WP_010631441.1, WP_010632263.1, WP_010631331.1, WP_010632244.1, WP_010630956.1

Subsystem: Cysteine Metabolism